Organism: Rhabdonatronobacter sediminivivens. Proteins placed by automatic annotation (unreviewed entries).

Sub-pathway: L-ornithine and urea from L-arginine
Step 1 of 1: arginase (EC 3.5.3.1). Genes: rocF (HUK65_04650, A0A7Z0KXB9)
  L-arginine + H2O = urea + L-ornithine [RHEA:20569]

Pathway: urea cycle (nitrogen metabolism) in Rhabdonatronobacter sediminivivens.
